A KEGG organism pathway
Organism: Dipodomys spectabilis (banner-tailed kangaroo rat) (Eukaryotes > Animals > Mammals > Rodents)
Genes are placed on KEGG's reference pathway by orthology. The organism may not use every step.

Interactions and regulation (reference wiring, genes placed by orthology):
- Key: -> activation, -| inhibition, => induced expression, =| repressed expression, --- binding, -+- dissociation, ..> indirect effect, -/- lost interaction, ... state change.
- Tgfb1/Tgfb2/Tgfb3 -> the complex of Tgfbr1 + Tgfbr2
- Tgfbr1 -> Smad3 (phosphorylation)
- Smad3 ... Smad3
- Smad3 => Cdkn1a
- Mapk10/Mapk9/Mapk8 -> Smad3 (phosphorylation)
- Smad3 => Myc
- Egr2/Egr3 => Faslg
- Egr2/Egr3 --- Ep300/Crebbp
- Nfkb1 -| Nfkb1/Rela
- Nfkb1/Rela => Mmp9; Bcl2
- Nfkb1/Rela -+- Nfkbia
- Faslg -> Fas
- Fas -> Fadd
- Fadd -> Casp8
- Casp8 -> Bid; Casp3
- Pik3cb group (Pik3cb, Pik3ca, Pik3cd, Pik3r2, Pik3r1, 122123339 [PIK3CA_B_D], 122108047 [PIK3R1_2_3]) -> Akt2/Akt1/Akt3 (phosphorylation, indirect effect)
- Akt2/Akt1/Akt3 -> Chuk/Ikbkb/Ikbkg (phosphorylation)
- Akt2/Akt1/Akt3 -| Bad (phosphorylation)
- Chuk/Ikbkb/Ikbkg -> Nfkbia
- Tp53 => Bax; Fas; Cdkn1a
- Cdkn1a -| the complex of Ccne1/Ccne2 + Cdk2; the complex of Cdk2 + Ccna1/Ccna2
- the complex of Ccne1/Ccne2 + Cdk2 -> Rb1
- Rb1 -+- E2f1/E2f2/E2f3
- Bcl2 -| Bax
- Apaf1 -> Casp9
- Apaf1 --- 122110854 [CYC] group (122110854 [CYC], 122112201 [CYC], 122115021 [CYC], 122116980 [CYC], 122117286 [CYC], 122124195 [CYC])
- Casp9 -> Casp3
- Birc5/122097907 [BIRC5] -| Casp9; Casp3
- Atp6ap1/122111333 [ATPeVS1] --- Prkca/Prkcb/Prkcg
- Ccne1/Ccne2 -+- Rb1
- Jak1 group (Jak1, Jak2, Jak3, Tyk2) -> Stat1 group (Stat1, Stat2, Stat4, Stat6, 122103309 [STAT5A], 122100261 [STAT5B]); Stat3 (phosphorylation)
- Mapk10/Mapk9/Mapk8 -> Jun; Smad4
- Nfatc1 group (Nfatc1, Nfatc2, Nfatc3, Nfatc4) => Tnf
- Calcium cation -> Ptk2b
- Ptk2b -> Src
- Src -> Grb2
- Grb2 -> Sos1/Sos2
- Sos1/Sos2 -> Hras/Kras/Nras
- Hras/Kras/Nras -> Araf/Braf/Raf1; Map3k1
- Araf/Braf/Raf1 -> Map2k1/Map2k2 (phosphorylation)
- Map2k1/Map2k2 -> Mapk1/Mapk3 (phosphorylation)
- Mapk1/Mapk3 -> Creb1 group (Creb1, Creb3l3, Creb3l1, Creb3l2, Creb3l4, Creb3, Atf2, Atf4, Creb5, Atf6b) (phosphorylation, indirect effect)
- Prkca/Prkcb/Prkcg -> Araf/Braf/Raf1
- Nfkbia -+- Nfkb1/Rela
- the complex of Creb1 group + Atf2 => Cxcl8; Pcna
- Jun/Fos => Mmp9
- Tlr2 -> the complex of Myd88 + Tirap
- the complex of Myd88 + Tirap -> the complex of Irak1 + Irak4
- the complex of Irak1 + Irak4 -> Tirap
- Nfkb1/Rela => Tnf; 122112101 [IL6]/122112102 [IL6]/122112217 [IL6]
- Irak4 -> Tlr4; Traf6
- Tlr4 -> 122101974 [TIRP]
- 122101974 [TIRP] -> Ticam1
- Ticam1 -> Traf3
- Traf3 -> Tbk1
- Traf6 -> Tab1
- Tlr3 -> Ticam1
- Map3k7 -> Chuk/Ikbkb/Ikbkg; Map2k1/Map2k2; Map2k3/Map2k6; Map2k4/Map2k7 (phosphorylation)
- Chuk/Ikbkb/Ikbkg phosphorylates Nfkbia
- Map2k3/Map2k6 -> Mapk13/Mapk14/Mapk12 (phosphorylation)
- Mapk13/Mapk14/Mapk12 -> Mapk10 group (Mapk10, Mapk9, Mapk8, Jun)
- Map2k1/Map2k2 -> Mapk13/Mapk14/Mapk12; Mapk10/Mapk9/Mapk8 (phosphorylation)
- Mapk10/Mapk9/Mapk8 -> Src
- Mapk10/Mapk9/Mapk8 -> Mapk10 group (phosphorylation)
- 122118940 [IFNA] group (122118940 [IFNA], 122118944 [IFNA], 122118945 [IFNA], 122118948 [IFNA], 122118949 [IFNA], 122118950 [IFNA], 122118956 [IFNA], 122118961 [IFNA], 122118984 [IFNA]) -> Ifnar1
- Ifnar1 -> the complex of Stat1 + Stat2 (phosphorylation, indirect effect)
- the complex of Stat1 + Stat2 => Myd88
- Rigi -> Mavs
- Mavs -> Traf3
- Ifih1 -> Mavs
- the complex of Tbk1 + Ikbke -> Irf3/Irf7 (phosphorylation)
- Irf3/Irf7 => 122118940 [IFNA] group; Ifnb1

Genes:
- Pik3cb (122095294): phosphatidylinositol 4,5-bisphosphate 3-kinase catalytic subunit beta isoform [K00922; EC 2.7.1.153]
- Pik3ca (122107232): phosphatidylinositol 4,5-bisphosphate 3-kinase catalytic subunit alpha isoform [K00922; EC 2.7.1.153]
- Pik3cd (122121501): phosphatidylinositol 4,5-bisphosphate 3-kinase catalytic subunit delta isoform isoform X1 [K00922; EC 2.7.1.153]
- 122123339: phosphatidylinositol 4,5-bisphosphate 3-kinase catalytic subunit delta isoform-like [K00922; EC 2.7.1.153]
- Mmp9 (122120286): matrix metalloproteinase-9 [K01403; EC 3.4.24.35]
- Apaf1 (122119240): apoptotic protease-activating factor 1 [K02084]
- Bad (122105036): bcl2-associated agonist of cell death isoform X1 [K02158]
- Bax (122125840): apoptosis regulator BAX [K02159]
- Bcl2 (122119434): apoptosis regulator Bcl-2 isoform X1 [K02161]
- Casp3 (122126104): caspase-3 isoform X1 [K02187; EC 3.4.22.56]
- Cdk2 (122124349): cyclin-dependent kinase 2 isoform X1 [K02206; EC 2.7.11.22]
- Fadd (122099877): FAS-associated death domain protein [K02373]
- Nfkb1 (122127164): nuclear factor NF-kappa-B p105 subunit isoform X1 [K02580]
- Pik3r2 (122100872): LOW QUALITY PROTEIN: phosphatidylinositol 3-kinase regulatory subunit beta [K02649]
- 122108047: phosphoinositide-3-kinase regulatory subunit alpha/beta/delta [K02649]
- Pik3r1 (122117343): phosphatidylinositol 3-kinase regulatory subunit alpha isoform X1 [K02649]
- Prkca (122128350): protein kinase C alpha type [K02677; EC 2.7.11.13]
- Hras (122095011): GTPase HRas isoform X1 [K02833]
- Sos1 (122104519): son of sevenless homolog 1 isoform X1 [K03099]
- Sos2 (122106484): son of sevenless homolog 2 [K03099]
- Tnf (122111281): tumor necrosis factor isoform X1 [K03156]
- Traf3 (122122592): TNF receptor-associated factor 3 isoform X1 [K03174]
- Traf6 (122117775): TNF receptor-associated factor 6 isoform X1 [K03175; EC 2.3.2.27]
- Atp6ap1 (122096996): V-type H+-transporting ATPase S1 subunit [K03662]
- 122111333: V-type H+-transporting ATPase S1 subunit [K03662]
- Grb2 (122128376): growth factor receptor-bound protein 2 isoform X1 [K04364]
- Braf (122105936): serine/threonine-protein kinase B-raf isoform X1 [K04365; EC 2.7.11.1]
- Raf1 (122107826): RAF proto-oncogene serine/threonine-protein kinase isoform X1 [K04366; EC 2.7.11.1]
- Map2k1 (122114391): dual specificity mitogen-activated protein kinase kinase 1 isoform X1 [K04368; EC 2.7.12.2]
- Map2k2 (122099331): dual specificity mitogen-activated protein kinase kinase 2 [K04369; EC 2.7.12.2]
- Mapk1 (122095844): mitogen-activated protein kinase 1 [K04371; EC 2.7.11.24]
- Mapk3 (122096287): mitogen-activated protein kinase 3 [K04371; EC 2.7.11.24]
- Atf4 (122123666): cyclic AMP-dependent transcription factor ATF-4 [K04374]
- Elk1 (122098786): ETS domain-containing protein Elk-1 isoform X1 [K04375]
- Myc (122102408): myc proto-oncogene protein [K04377]
- Fos (122118881): proto-oncogene c-Fos [K04379]
- Tgfbr2 (122096026): TGF-beta receptor type-2 [K04388; EC 2.7.11.30]
- Faslg (122103807): tumor necrosis factor ligand superfamily member 6 [K04389]
- Fas (122116005): tumor necrosis factor receptor superfamily member 6 [K04390]
- Casp8 (122096450): caspase-8 [K04398; EC 3.4.22.61]
- Casp9 (122099125): caspase-9 [K04399; EC 3.4.22.62]
- Tab1 (122123572): TGF-beta-activated kinase 1 and MAP3K7-binding protein 1 [K04403]
- Tab2 (122102982): TGF-beta-activated kinase 1 and MAP3K7-binding protein 2 [K04404]
- Map3k1 (122117204): mitogen-activated protein kinase kinase kinase 1 [K04416; EC 2.7.11.25]
- Map3k7 (122107728): mitogen-activated protein kinase kinase kinase 7 isoform X1 [K04427; EC 2.7.11.25]
- Map2k4 (122119529): dual specificity mitogen-activated protein kinase kinase 4 isoform X1 [K04430; EC 2.7.12.2]
- Map2k7 (122119668): dual specificity mitogen-activated protein kinase kinase 7 isoform X1 [K04431; EC 2.7.12.2]
- Map2k3 (122103259): dual specificity mitogen-activated protein kinase kinase 3 [K04432; EC 2.7.12.2]
- Map2k6 (122128383): dual specificity mitogen-activated protein kinase kinase 6 isoform X1 [K04433; EC 2.7.12.2]
- Mapk10 (122097824): mitogen-activated protein kinase 10 isoform X1 [K04440; EC 2.7.11.24]
- Mapk9 (122115378): mitogen-activated protein kinase 9 isoform X1 [K04440; EC 2.7.11.24]
- Mapk8 (122116492): mitogen-activated protein kinase 8 isoform X1 [K04440; EC 2.7.11.24]
- Mapk13 (122111502): mitogen-activated protein kinase 13 [K04441; EC 2.7.11.24]
- Mapk14 (122111503): mitogen-activated protein kinase 14 isoform X1 [K04441; EC 2.7.11.24]
- Mapk12 (122123649): mitogen-activated protein kinase 12 isoform X1 [K04441; EC 2.7.11.24]
- Nfatc1 (122097750): nuclear factor of activated T-cells, cytoplasmic 1 isoform X1 [K04446]
- Jak2 (122124653): tyrosine-protein kinase JAK2 isoform X1 [K04447; EC 2.7.10.2]
- Jun (122108943): transcription factor AP-1 [K04448]
- Atf2 (122120051): LOW QUALITY PROTEIN: cyclic AMP-dependent transcription factor ATF-2 [K04450]
- Tp53 (122100440): cellular tumor antigen p53 [K04451]
- Akt2 (122097416): RAC-beta serine/threonine-protein kinase [K04456; EC 2.7.11.1]
- Akt1 (122101263): RAC-alpha serine/threonine-protein kinase [K04456; EC 2.7.11.1]
- Akt3 (122126696): RAC-gamma serine/threonine-protein kinase isoform X1 [K04456; EC 2.7.11.1]
- Chuk (122115917): inhibitor of nuclear factor kappa-B kinase subunit alpha isoform X1 [K04467; EC 2.7.11.10]
- Ep300 (122123534): histone acetyltransferase p300 [K04498; EC 2.3.1.48]
- Crebbp (122123684): CREB-binding protein isoform X1 [K04498; EC 2.3.1.48]
- Smad4 (122104309): mothers against decapentaplegic homolog 4 [K04501]
- Tgfbr1 (122121204): TGF-beta receptor type-1 [K04674; EC 2.7.11.30]
- Stat3 (122103310): signal transducer and activator of transcription 3 isoform X1 [K04692]
- Bid (122101664): BH3-interacting domain death agonist isoform X1 [K04726]
- Myd88 (122096770): myeloid differentiation primary response protein MyD88 [K04729]
- Irak1 (122097062): interleukin-1 receptor-associated kinase 1 [K04730; EC 2.7.11.1]
- Irak4 (122106144): interleukin-1 receptor-associated kinase 4 [K04733; EC 2.7.11.1]
- Nfkbia (122106511): NF-kappa-B inhibitor alpha [K04734]
- Rela (122105094): transcription factor p65 isoform X1 [K04735]
- Pcna (122120257): proliferating cell nuclear antigen [K04802]
- Ifnar1 (122114214): interferon alpha/beta receptor 1 [K05130]
- Tlr3 (122125841): toll-like receptor 3 [K05401]
- Tirap (122104201): toll-interleukin 1 receptor (TIR) domain-containing adaptor protein [K05403]
- 122112101: interleukin 6 [K05405]
- 122112102: interleukin 6 [K05405]
- 122112217: interleukin 6 [K05405]
- 122101974: TRIF-related adaptor molecule [K05409]
- Tbk1 (122124190): serine/threonine-protein kinase TBK1 [K05410; EC 2.7.11.10]
- Irf3 (122125825): interferon regulatory factor 3 [K05411]
- 122118940: interferon alpha [K05414]
- 122118944: interferon alpha [K05414]
- 122118945: interferon alpha [K05414]
- 122118948: interferon alpha [K05414]
- 122118949: interferon alpha [K05414]
- 122118950: interferon alpha [K05414]
- 122118956: interferon alpha [K05414]
- 122118961: interferon alpha [K05414]
- 122118984: interferon alpha [K05414]
- Ifnb1 (122118962): interferon beta [K05415]
- Src (122120491): proto-oncogene tyrosine-protein kinase Src [K05704; EC 2.7.10.2]
- Ticam1 (122099354): TIR domain-containing adapter molecule 1 [K05842]
- Creb1 (122107322): cyclic AMP-responsive element-binding protein 1 isoform X1 [K05870]
- Ptk2b (122123482): protein-tyrosine kinase 2-beta isoform X1 [K05871; EC 2.7.10.2]
- Hspg2 (122115166): basement membrane-specific heparan sulfate proteoglycan core protein [K06255]
- Rb1 (122112815): retinoblastoma-associated protein [K06618]
- E2f3 (122107009): transcription factor E2F3 isoform X1 [K06620]
- Cdkn1a (122111380): cyclin-dependent kinase inhibitor 1 [K06625]
- Ccne1 (122097446): G1/S-specific cyclin-E1 isoform X1 [K06626]
- Ccne2 (122102319): G1/S-specific cyclin-E2 isoform X1 [K06626]
- Ccna1 (122112773): cyclin-A1 [K06627]
- Ccna2 (122119061): cyclin-A2 [K06627]
- Ikbkb (122107663): inhibitor of nuclear factor kappa-B kinase subunit beta isoform X1 [K07209; EC 2.7.11.10]
- Ikbkg (122097005): NF-kappa-B essential modulator isoform X1 [K07210]
- Ikbke (122109675): inhibitor of nuclear factor kappa-B kinase subunit epsilon [K07211; EC 2.7.11.10]
- Kras (122098841): GTPase KRas isoform X1 [K07827]
- Nras (122118367): GTPase NRas [K07828]
- Birc5 (122096602): baculoviral IAP repeat-containing protein 5 [K08731]
- 122097907: baculoviral IAP repeat-containing protein 5 [K08731]
- 122110854: cytochrome c [K08738]
- 122112201: cytochrome c [K08738]
- 122115021: cytochrome c [K08738]
- 122116980: cytochrome c [K08738]
- 122117286: cytochrome c [K08738]
- 122124195: cytochrome c [K08738]
- Araf (122098764): serine/threonine-protein kinase A-Raf [K08845; EC 2.7.11.1]
- Creb5 (122112193): cyclic AMP-responsive element-binding protein 5 [K09047]
- Creb3l3 (122099328): cyclic AMP-responsive element-binding protein 3-like protein 3 [K09048]
- Creb3l1 (122105011): cyclic AMP-responsive element-binding protein 3-like protein 1 isoform X1 [K09048]
- Creb3l2 (122105949): cyclic AMP-responsive element-binding protein 3-like protein 2 isoform X1 [K09048]
- Creb3l4 (122109534): cyclic AMP-responsive element-binding protein 3-like protein 4 [K09048]
- Creb3 (122122893): cyclic AMP-responsive element-binding protein 3 isoform X1 [K09048]
- Atf6b (122111396): LOW QUALITY PROTEIN: cyclic AMP-dependent transcription factor ATF-6 beta [K09049]
- E2f2 (122115181): transcription factor E2F2 isoform X1 [K09389]
- Irf7 (122095034): interferon regulatory factor 7 isoform X1 [K09447]
- Cxcl8 (122106900): interleukin-8 [K10030]
- Ddb2 (122104989): DNA damage-binding protein 2 [K10140]
- Tlr2 (122127146): toll-like receptor 2 [K10159]
- Tlr4 (122107098): toll-like receptor 4 isoform X1 [K10160]
- Ddb1 (122104883): DNA damage-binding protein 1 [K10610]
- Jak1 (122110980): tyrosine-protein kinase JAK1 [K11217; EC 2.7.10.2]
- Jak3 (122100890): tyrosine-protein kinase JAK3 [K11218; EC 2.7.10.2]
- Tyk2 (122119834): non-receptor tyrosine-protein kinase TYK2 [K11219; EC 2.7.10.2]
- Stat1 (122115055): signal transducer and activator of transcription 1-alpha/beta [K11220]
- Stat2 (122124118): signal transducer and activator of transcription 2 isoform X1 [K11221]
- Stat4 (122115048): signal transducer and activator of transcription 4 [K11222]
- 122103309: signal transducer and activator of transcription 5A-like [K11223]
- 122100261: signal transducer and activator of transcription 5B isoform X1 [K11224]
- Stat6 (122124035): signal transducer and activator of transcription 6 [K11225]
- Ddx3x (122110906): ATP-dependent RNA helicase DDX3X [K11594; EC 5.6.2.7]
- 122115546: ATP-dependent RNA helicase DDX3X-like isoform X1 [K11594; EC 5.6.2.7]
- 122124154: ATP-dependent RNA helicase DDX3X-like [K11594; EC 5.6.2.7]
- Egr2 (122122284): E3 SUMO-protein ligase EGR2 isoform X1 [K12496]
- Egr3 (122096648): early growth response protein 3 isoform X1 [K12497]
- Rigi (122123200): antiviral innate immune response receptor RIG-I [K12646; EC 5.6.2.6]
- Ifih1 (122124962): interferon-induced helicase C domain-containing protein 1 [K12647; EC 5.6.2.6]
- Mavs (122120262): mitochondrial antiviral-signaling protein [K12648]
- Tgfb1 (122097410): transforming growth factor beta-1 proprotein [K13375]
- Tgfb2 (122109464): transforming growth factor beta-2 proprotein isoform X1 [K13376]
- Tgfb3 (122118877): transforming growth factor beta-3 proprotein isoform X1 [K13377]
- Slc10a1 (122118781): sodium/bile acid cotransporter [K14341]
- 122101658: voltage-dependent anion-selective channel protein 3-like [K15041]
- Vdac3 (122107662): voltage-dependent anion-selective channel protein 3 [K15041]
- Ywhaz (122102479): 14-3-3 protein zeta/delta [K16197]
- Ywhaq (122108775): 14-3-3 protein theta [K16197]
- Ywhab (122120195): 14-3-3 protein beta/alpha [K16197]
- Nfatc2 (122124633): nuclear factor of activated T-cells, cytoplasmic 2 isoform X1 [K17332]
- Nfatc3 (122126216): nuclear factor of activated T-cells, cytoplasmic 3 isoform X1 [K17333]
- Nfatc4 (122113453): nuclear factor of activated T-cells, cytoplasmic 4 [K17334]
- E2f1 (122120305): transcription factor E2F1 isoform X1 [K17454]
- Prkcb (122116145): protein kinase C beta type isoform X1 [K19662; EC 2.7.11.13]
- Prkcg (122110671): protein kinase C gamma type isoform X1 [K19663; EC 2.7.11.13]
- Smad3 (122114693): mothers against decapentaplegic homolog 3 [K23605]

Name of this pathway: Hepatitis B - Dipodomys spectabilis (banner-tailed kangaroo rat)
KEGG pathway dsp05161
Class: Human Diseases > Infectious disease: viral

Hepatitis B virus (HBV) is an enveloped virus and contains a partially double-stranded relaxed circular DNA (RC-DNA) genome. After entry into hepatocytes, HBV RC-DNA is transported to the nucleus and converted into a covalently closed circular molecule cccDNA. The cccDNA is the template for transcription of all viral RNAs including the pregenomic RNA (pgRNA), encoding for 7 viral proteins: large, middle, and small envelope proteins (LHBs, MHBs, and SHBs) that form the surface antigen (HBsAg), the core antigen (HBcAg), the e antigen (HBeAg), the HBV polymerase, and the regulatory protein X (HBx). The pgRNA interacts with the viral polymerase protein to initiate the encapsidation into the core particles. Through endoplasmic reticulum, the core particles finish assembling with the envelope proteins and are released. HBV infection leads to a wide spectrum of liver diseases raging from chronic hepatitis, cirrhosis to hepatocellular carcinoma. The mechanism of liver injury is still not clear. However, HBV proteins target host proteins, involved in a variety of functions, thus regulating transcription, cellular signaling cascades, proliferation, differentiation, and apoptosis.
